Organism: Pseudarthrobacter phenanthrenivorans Sphe3. Proteins placed by automatic annotation (unreviewed entries).

Sub-pathway: 2-hydroxy-3-oxobutyl phosphate from D-ribulose 5-phosphate
Step 1 of 1: 3,4-dihydroxy-2-butanone-4-phosphate synthase (EC 4.1.99.12). Genes: Asphe3_16560 (F0MAF0)
  D-ribulose 5-phosphate = (2S)-2-hydroxy-3-oxobutyl phosphate + formate + H(+) [RHEA:18457]

Sub-pathway: 5-amino-6-(D-ribitylamino)uracil from GTP
Step 1 of 4: GTP cyclohydrolase II (EC 3.5.4.25). Genes: Asphe3_02380 (F0M745), ribA (Asphe3_16570, F0MAF1)
  GTP + 4 H2O = 2,5-diamino-6-hydroxy-4-(5-phosphoribosylamino)-pyrimidine + formate + 2 phosphate + 3 H(+) [RHEA:23704]
Step 2 of 4: diaminohydroxyphosphoribosylaminopyrimidine deaminase (EC 3.5.4.26); 5-amino-6-(5-phosphoribosylamino)uracil reductase (EC 1.1.1.193). Genes: Asphe3_16540 (F0MAE8)
  2,5-diamino-6-hydroxy-4-(5-phosphoribosylamino)-pyrimidine + H2O + H(+) = 5-amino-6-(5-phospho-D-ribosylamino)uracil + NH4(+) [RHEA:21868]
  5-amino-6-(5-phospho-D-ribitylamino)uracil + NADP(+) = 5-amino-6-(5-phospho-D-ribosylamino)uracil + NADPH + H(+) [RHEA:17845]

Sub-pathway: riboflavin from 2-hydroxy-3-oxobutyl phosphate and 5-amino-6-(D-ribitylamino)uracil
Step 1 of 2: 6,7-dimethyl-8-ribityllumazine synthase (EC 2.5.1.78). Genes: ribH (Asphe3_16580, F0MAF2)
  (2S)-2-hydroxy-3-oxobutyl phosphate + 5-amino-6-(D-ribitylamino)uracil = 6,7-dimethyl-8-(1-D-ribityl)lumazine + phosphate + 2 H2O + H(+) [RHEA:26152]

Pathway: riboflavin biosynthesis (cofactor biosynthesis) in Pseudarthrobacter phenanthrenivorans Sphe3.
